Other types of O-glycan biosynthesis - Leuresthes tenuis (California grunion)
KEGG pathway ltu00514
Organism: Leuresthes tenuis (California grunion) (Eukaryotes > Animals > Fishes > other Teleostei)
The steps and any description are KEGG's general ones. This genome's genes are matched to them by orthology.
Only part of this genome's gene assignments is listed here.
Class: Metabolism > Glycan biosynthesis and metabolism

Reactions:
- UDP-alpha-D-galactose + Procollagen 5-hydroxy-L-lysine <=> UDP + 5-(D-Galactosyloxy)-L-lysine-procollagen (R03380, EC 2.4.1.50). Catalysed by collagen beta-1,O-galactosyltransferase: 140268823, colgalt1a (140273826), cercam (140277243), 140305565, colgalt2b (140312039); lysyl hydroxylase/galactosyltransferase/glucosyltransferase: plod3 (140281629).
- UDP-glucose + 5-(D-Galactosyloxy)-L-lysine-procollagen <=> UDP + 1,2-D-Glucosyl-5-D-(galactosyloxy)-L-lysine-procollagen (R04491, EC 2.4.1.66). Catalysed by lysyl hydroxylase/galactosyltransferase/glucosyltransferase: plod3.
- UDP-D-galactose + Tn antigen <=> UDP + Thomsen-Friedenreich antigen (R05908, EC 2.4.1.122). Catalysed by glycoprotein-N-acetylgalactosamine 3-beta-galactosyltransferase: c1galt1la (140272278), c1galt1a (140275404), c1galt1lb (140303510).
- GDP-L-fucose + [Protein]-L-serine <=> GDP + G13052 (R09295, EC 2.4.1.221). Catalysed by peptide-O-fucosyltransferase: pofut1 (140272185), pofut2 (140319929).
- UDP-N-acetyl-D-glucosamine + G13052 <=> UDP + G13053 (R09296, EC 2.4.1.222). Catalysed by fringe: lfng (140273489), rfng (140278305), mfng (140305665), 140305742.
- CMP-N-acetylneuraminate + G13054 <=> CMP + G05914 (R09297, EC 2.4.3.6). Catalysed by N-acetyllactosaminide alpha-2,3-sialyltransferase (sialyltransferase 6): st3gal3b (140269295).
- CMP-N-acetylneuraminate + G13054 <=> CMP + G10982 (R09298, EC 2.4.3.1). Catalysed by beta-galactoside alpha-2,6-sialyltransferase (sialyltransferase 2): 140289193, st6gal2a (140319158).
- UDP-D-galactose + G13053 <=> UDP + G13054 (R09299, EC 2.4.1.-). Catalysed by beta-1,4-galactosyltransferase 1: 140284334, b4galt1l (140317634); beta-1,4-galactosyltransferase 2: b4galt2 (140268339); beta-1,4-galactosyltransferase 3: b4galt3 (140272071), 140315903.
- UDP-N-acetyl-D-glucosamine + [Protein]-L-serine <=> UDP + G12573 (R09304, EC 2.4.1.255). Catalysed by EGF domain-specific O-GlcNAc transferase: eogt (140303783).
- UDP-D-glucose + G13052 <=> UDP + G10981 (R09316, EC 2.4.1.-). Catalysed by UDP-glucose:O-linked fucose beta-1,3-glucosyltransferase: b3glctb (140280116), b3glcta (140314107).
- UDP-D-xylose + G03532 <=> UDP + G10913 (R12637, EC 2.4.2.62). Catalysed by xylosyl alpha-1,3-xylosyltransferase: xxylt1 (140311828).
